Protein assembly in Homo sapiens
Subsystem of ecHumanGEM_batch (ecModels, model), a genome-scale metabolic model of Homo sapiens. It holds 25 reactions and 13 genes.

1. HMR_5151
   1827 ATP + 13 glycyl-tRNA(gly) + 1828 H2O + 63 L-alanyl-tRNA(ala) + 27 L-arginyl-tRNA(arg) + 17 L-asparaginyl-tRNA(asn) + 36 L-aspartyl-tRNA(asp) + 35 L-cysteinyl-tRNA(cys) + 20 L-glutaminyl-tRNA(gln) + 62 L-glutamyl-tRNA(glu) + 16 L-histidyl-tRNA(his) + 9 L-isoleucyl-tRNA(ile) + 64 L-leucyl-tRNA(leu) + 60 L-lysyl-tRNA(lys) + 7 L-methionyl-tRNA(met) + 35 L-phenylalanyl-tRNA(phe) + 24 L-prolyl-tRNA(pro) + 28 L-seryl-tRNA(ser) + 29 L-threonyl-tRNA(thr) + 2 L-tryptophanyl-tRNA(trp) + 19 L-tyrosyl-tRNA(tyr) + 43 L-valyl-tRNA(val) => 1827 ADP + albumin + 2425 H+ + 1827 Pi + 63 tRNA(ala) + 27 tRNA(arg) + 17 tRNA(asn) + 36 tRNA(asp) + 35 tRNA(cys) + 20 tRNA(gln) + 62 tRNA(glu) + 13 tRNA(gly) + 16 tRNA(his) + 9 tRNA(ile) + 64 tRNA(leu) + 60 tRNA(lys) + 7 tRNA(met) + 35 tRNA(phe) + 24 tRNA(pro) + 28 tRNA(ser) + 29 tRNA(thr) + 2 tRNA(trp) + 19 tRNA(tyr) + 43 tRNA(val)  (cytosol)
   Genes: ALB

2. HMR_5152
   1269 ATP + 16 glycyl-tRNA(gly) + 1270 H2O + 34 L-alanyl-tRNA(ala) + 16 L-arginyl-tRNA(arg) + 19 L-asparaginyl-tRNA(asn) + 25 L-aspartyl-tRNA(asp) + 3 L-cysteinyl-tRNA(cys) + 17 L-glutaminyl-tRNA(gln) + 29 L-glutamyl-tRNA(glu) + 9 L-histidyl-tRNA(his) + 20 L-isoleucyl-tRNA(ile) + 59 L-leucyl-tRNA(leu) + 26 L-lysyl-tRNA(lys) + 14 L-methionyl-tRNA(met) + 25 L-phenylalanyl-tRNA(phe) + 16 L-prolyl-tRNA(pro) + 30 L-seryl-tRNA(ser) + 29 L-threonyl-tRNA(thr) + 3 L-tryptophanyl-tRNA(trp) + 9 L-tyrosyl-tRNA(tyr) + 24 L-valyl-tRNA(val) => 1269 ADP + antichymotrypsin + 1680 H+ + 1269 Pi + 34 tRNA(ala) + 16 tRNA(arg) + 19 tRNA(asn) + 25 tRNA(asp) + 3 tRNA(cys) + 17 tRNA(gln) + 29 tRNA(glu) + 16 tRNA(gly) + 9 tRNA(his) + 20 tRNA(ile) + 59 tRNA(leu) + 26 tRNA(lys) + 14 tRNA(met) + 25 tRNA(phe) + 16 tRNA(pro) + 30 tRNA(ser) + 29 tRNA(thr) + 3 tRNA(trp) + 9 tRNA(tyr) + 24 tRNA(val)  (cytosol)
   Genes: SERPINA3

3. HMR_5153
   1254 ATP + 24 glycyl-tRNA(gly) + 1255 H2O + 26 L-alanyl-tRNA(ala) + 7 L-arginyl-tRNA(arg) + 19 L-asparaginyl-tRNA(asn) + 24 L-aspartyl-tRNA(asp) + 3 L-cysteinyl-tRNA(cys) + 18 L-glutaminyl-tRNA(gln) + 32 L-glutamyl-tRNA(glu) + 13 L-histidyl-tRNA(his) + 20 L-isoleucyl-tRNA(ile) + 51 L-leucyl-tRNA(leu) + 34 L-lysyl-tRNA(lys) + 10 L-methionyl-tRNA(met) + 27 L-phenylalanyl-tRNA(phe) + 19 L-prolyl-tRNA(pro) + 25 L-seryl-tRNA(ser) + 30 L-threonyl-tRNA(thr) + 3 L-tryptophanyl-tRNA(trp) + 6 L-tyrosyl-tRNA(tyr) + 27 L-valyl-tRNA(val) => 1254 ADP + antitrypsin + 1657 H+ + 1254 Pi + 26 tRNA(ala) + 7 tRNA(arg) + 19 tRNA(asn) + 24 tRNA(asp) + 3 tRNA(cys) + 18 tRNA(gln) + 32 tRNA(glu) + 24 tRNA(gly) + 13 tRNA(his) + 20 tRNA(ile) + 51 tRNA(leu) + 34 tRNA(lys) + 10 tRNA(met) + 27 tRNA(phe) + 19 tRNA(pro) + 25 tRNA(ser) + 30 tRNA(thr) + 3 tRNA(trp) + 6 tRNA(tyr) + 27 tRNA(val)  (cytosol)
   Genes: SERPINA1

4. HMR_5154
   13683 ATP + 207 glycyl-tRNA(gly) + 13684 H2O + 275 L-alanyl-tRNA(ala) + 150 L-arginyl-tRNA(arg) + 247 L-asparaginyl-tRNA(asn) + 233 L-aspartyl-tRNA(asp) + 25 L-cysteinyl-tRNA(cys) + 230 L-glutaminyl-tRNA(gln) + 298 L-glutamyl-tRNA(glu) + 115 L-histidyl-tRNA(his) + 285 L-isoleucyl-tRNA(ile) + 533 L-leucyl-tRNA(leu) + 357 L-lysyl-tRNA(lys) + 79 L-methionyl-tRNA(met) + 224 L-phenylalanyl-tRNA(phe) + 171 L-prolyl-tRNA(pro) + 392 L-seryl-tRNA(ser) + 300 L-threonyl-tRNA(thr) + 37 L-tryptophanyl-tRNA(trp) + 151 L-tyrosyl-tRNA(tyr) + 252 L-valyl-tRNA(val) => 13683 ADP + apoB100 + 18220 H+ + 13683 Pi + 275 tRNA(ala) + 150 tRNA(arg) + 247 tRNA(asn) + 233 tRNA(asp) + 25 tRNA(cys) + 230 tRNA(gln) + 298 tRNA(glu) + 207 tRNA(gly) + 115 tRNA(his) + 285 tRNA(ile) + 533 tRNA(leu) + 357 tRNA(lys) + 79 tRNA(met) + 224 tRNA(phe) + 171 tRNA(pro) + 392 tRNA(ser) + 300 tRNA(thr) + 37 tRNA(trp) + 151 tRNA(tyr) + 252 tRNA(val)  (cytosol)
   Genes: APOB

5. HMR_5155
   372 ATP + 6 glycyl-tRNA(gly) + 373 H2O + 11 L-alanyl-tRNA(ala) + 9 L-arginyl-tRNA(arg) + L-asparaginyl-tRNA(asn) + 8 L-aspartyl-tRNA(asp) + 2 L-cysteinyl-tRNA(cys) + 7 L-glutaminyl-tRNA(gln) + 5 L-glutamyl-tRNA(glu) + L-histidyl-tRNA(his) + 4 L-isoleucyl-tRNA(ile) + 20 L-leucyl-tRNA(leu) + 4 L-lysyl-tRNA(lys) + 5 L-methionyl-tRNA(met) + 3 L-phenylalanyl-tRNA(phe) + 9 L-prolyl-tRNA(pro) + 8 L-seryl-tRNA(ser) + 6 L-threonyl-tRNA(thr) + 4 L-tyrosyl-tRNA(tyr) + 11 L-valyl-tRNA(val) => 372 ADP + apo-[ACP] + 496 H+ + 372 Pi + 11 tRNA(ala) + 9 tRNA(arg) + tRNA(asn) + 8 tRNA(asp) + 2 tRNA(cys) + 7 tRNA(gln) + 5 tRNA(glu) + 6 tRNA(gly) + tRNA(his) + 4 tRNA(ile) + 20 tRNA(leu) + 4 tRNA(lys) + 5 tRNA(met) + 3 tRNA(phe) + 9 tRNA(pro) + 8 tRNA(ser) + 6 tRNA(thr) + 4 tRNA(tyr) + 11 tRNA(val)  (cytosol)

6. HMR_5156
   261 ATP + 3 glycyl-tRNA(gly) + 262 H2O + 3 L-alanyl-tRNA(ala) + L-arginyl-tRNA(arg) + L-asparaginyl-tRNA(asn) + 13 L-aspartyl-tRNA(asp) + L-cysteinyl-tRNA(cys) + 3 L-glutaminyl-tRNA(gln) + 9 L-glutamyl-tRNA(glu) + L-histidyl-tRNA(his) + 8 L-isoleucyl-tRNA(ile) + 10 L-leucyl-tRNA(leu) + 7 L-lysyl-tRNA(lys) + 5 L-methionyl-tRNA(met) + 3 L-phenylalanyl-tRNA(phe) + 5 L-prolyl-tRNA(pro) + 3 L-seryl-tRNA(ser) + L-threonyl-tRNA(thr) + 4 L-tyrosyl-tRNA(tyr) + 6 L-valyl-tRNA(val) => 261 ADP + 334 H+ + mitoApo-[ACP] + 261 Pi + 3 tRNA(ala) + tRNA(arg) + tRNA(asn) + 13 tRNA(asp) + tRNA(cys) + 3 tRNA(gln) + 9 tRNA(glu) + 3 tRNA(gly) + tRNA(his) + 8 tRNA(ile) + 10 tRNA(leu) + 7 tRNA(lys) + 5 tRNA(met) + 3 tRNA(phe) + 5 tRNA(pro) + 3 tRNA(ser) + tRNA(thr) + 4 tRNA(tyr) + 6 tRNA(val)  (cytosol)

7. HMR_5157
   249 ATP + 3 glycyl-tRNA(gly) + 250 H2O + 5 L-alanyl-tRNA(ala) + 4 L-arginyl-tRNA(arg) + L-asparaginyl-tRNA(asn) + 4 L-aspartyl-tRNA(asp) + 3 L-glutaminyl-tRNA(gln) + 8 L-glutamyl-tRNA(glu) + 4 L-isoleucyl-tRNA(ile) + 12 L-leucyl-tRNA(leu) + 9 L-lysyl-tRNA(lys) + 2 L-methionyl-tRNA(met) + 4 L-phenylalanyl-tRNA(phe) + 4 L-prolyl-tRNA(pro) + 9 L-seryl-tRNA(ser) + 3 L-threonyl-tRNA(thr) + L-tryptophanyl-tRNA(trp) + 7 L-valyl-tRNA(val) => 249 ADP + apoC1 + 333 H+ + 249 Pi + 5 tRNA(ala) + 4 tRNA(arg) + tRNA(asn) + 4 tRNA(asp) + 3 tRNA(gln) + 8 tRNA(glu) + 3 tRNA(gly) + 4 tRNA(ile) + 12 tRNA(leu) + 9 tRNA(lys) + 2 tRNA(met) + 4 tRNA(phe) + 4 tRNA(pro) + 9 tRNA(ser) + 3 tRNA(thr) + tRNA(trp) + 7 tRNA(val)  (cytosol)
   Genes: APOC1

8. HMR_5158
   303 ATP + 5 glycyl-tRNA(gly) + 304 H2O + 7 L-alanyl-tRNA(ala) + 2 L-arginyl-tRNA(arg) + L-asparaginyl-tRNA(asn) + 4 L-aspartyl-tRNA(asp) + 8 L-glutaminyl-tRNA(gln) + 8 L-glutamyl-tRNA(glu) + L-isoleucyl-tRNA(ile) + 15 L-leucyl-tRNA(leu) + 6 L-lysyl-tRNA(lys) + 3 L-methionyl-tRNA(met) + 4 L-phenylalanyl-tRNA(phe) + 5 L-prolyl-tRNA(pro) + 9 L-seryl-tRNA(ser) + 10 L-threonyl-tRNA(thr) + L-tryptophanyl-tRNA(trp) + 5 L-tyrosyl-tRNA(tyr) + 7 L-valyl-tRNA(val) => 303 ADP + apoC2 + 400 H+ + 303 Pi + 7 tRNA(ala) + 2 tRNA(arg) + tRNA(asn) + 4 tRNA(asp) + 8 tRNA(gln) + 8 tRNA(glu) + 5 tRNA(gly) + tRNA(ile) + 15 tRNA(leu) + 6 tRNA(lys) + 3 tRNA(met) + 4 tRNA(phe) + 5 tRNA(pro) + 9 tRNA(ser) + 10 tRNA(thr) + tRNA(trp) + 5 tRNA(tyr) + 7 tRNA(val)  (cytosol)
   Genes: APOC2

9. HMR_5159
   297 ATP + 3 glycyl-tRNA(gly) + 298 H2O + 15 L-alanyl-tRNA(ala) + 4 L-arginyl-tRNA(arg) + 7 L-aspartyl-tRNA(asp) + 6 L-glutaminyl-tRNA(gln) + 5 L-glutamyl-tRNA(glu) + L-histidyl-tRNA(his) + 11 L-leucyl-tRNA(leu) + 6 L-lysyl-tRNA(lys) + 3 L-methionyl-tRNA(met) + 4 L-phenylalanyl-tRNA(phe) + 3 L-prolyl-tRNA(pro) + 12 L-seryl-tRNA(ser) + 5 L-threonyl-tRNA(thr) + 3 L-tryptophanyl-tRNA(trp) + 2 L-tyrosyl-tRNA(tyr) + 9 L-valyl-tRNA(val) => 297 ADP + apoC3 + 394 H+ + 297 Pi + 15 tRNA(ala) + 4 tRNA(arg) + 7 tRNA(asp) + 6 tRNA(gln) + 5 tRNA(glu) + 3 tRNA(gly) + tRNA(his) + 11 tRNA(leu) + 6 tRNA(lys) + 3 tRNA(met) + 4 tRNA(phe) + 3 tRNA(pro) + 12 tRNA(ser) + 5 tRNA(thr) + 3 tRNA(trp) + 2 tRNA(tyr) + 9 tRNA(val)  (cytosol)
   Genes: APOC3

10. HMR_5160
   8022 ATP + 262 glycyl-tRNA(gly) + 8023 H2O + 134 L-alanyl-tRNA(ala) + 134 L-arginyl-tRNA(arg) + 138 L-asparaginyl-tRNA(asn) + 176 L-aspartyl-tRNA(asp) + 48 L-cysteinyl-tRNA(cys) + 110 L-glutaminyl-tRNA(gln) + 186 L-glutamyl-tRNA(glu) + 62 L-histidyl-tRNA(his) + 104 L-isoleucyl-tRNA(ile) + 166 L-leucyl-tRNA(leu) + 154 L-lysyl-tRNA(lys) + 48 L-methionyl-tRNA(met) + 98 L-phenylalanyl-tRNA(phe) + 114 L-prolyl-tRNA(pro) + 278 L-seryl-tRNA(ser) + 182 L-threonyl-tRNA(thr) + 60 L-tryptophanyl-tRNA(trp) + 98 L-tyrosyl-tRNA(tyr) + 122 L-valyl-tRNA(val) => 8022 ADP + fibrinogen + 10622 H+ + 8022 Pi + 134 tRNA(ala) + 134 tRNA(arg) + 138 tRNA(asn) + 176 tRNA(asp) + 48 tRNA(cys) + 110 tRNA(gln) + 186 tRNA(glu) + 262 tRNA(gly) + 62 tRNA(his) + 104 tRNA(ile) + 166 tRNA(leu) + 154 tRNA(lys) + 48 tRNA(met) + 98 tRNA(phe) + 114 tRNA(pro) + 278 tRNA(ser) + 182 tRNA(thr) + 60 tRNA(trp) + 98 tRNA(tyr) + 122 tRNA(val)  (cytosol)
   Genes: FGA

11. HMR_5161
   1218 ATP + 31 glycyl-tRNA(gly) + 1219 H2O + 30 L-alanyl-tRNA(ala) + 9 L-arginyl-tRNA(arg) + 21 L-asparaginyl-tRNA(asn) + 25 L-aspartyl-tRNA(asp) + 12 L-cysteinyl-tRNA(cys) + 17 L-glutaminyl-tRNA(gln) + 25 L-glutamyl-tRNA(glu) + 13 L-histidyl-tRNA(his) + 18 L-isoleucyl-tRNA(ile) + 31 L-leucyl-tRNA(leu) + 35 L-lysyl-tRNA(lys) + 5 L-methionyl-tRNA(met) + 8 L-phenylalanyl-tRNA(phe) + 21 L-prolyl-tRNA(pro) + 18 L-seryl-tRNA(ser) + 22 L-threonyl-tRNA(thr) + 8 L-tryptophanyl-tRNA(trp) + 21 L-tyrosyl-tRNA(tyr) + 36 L-valyl-tRNA(val) => 1218 ADP + 1618 H+ + haptoglobin + 1218 Pi + 30 tRNA(ala) + 9 tRNA(arg) + 21 tRNA(asn) + 25 tRNA(asp) + 12 tRNA(cys) + 17 tRNA(gln) + 25 tRNA(glu) + 31 tRNA(gly) + 13 tRNA(his) + 18 tRNA(ile) + 31 tRNA(leu) + 35 tRNA(lys) + 5 tRNA(met) + 8 tRNA(phe) + 21 tRNA(pro) + 18 tRNA(ser) + 22 tRNA(thr) + 8 tRNA(trp) + 21 tRNA(tyr) + 36 tRNA(val)  (cytosol)

12. HMR_5164
   2094 ATP + 52 glycyl-tRNA(gly) + 2095 H2O + 61 L-alanyl-tRNA(ala) + 27 L-arginyl-tRNA(arg) + 34 L-asparaginyl-tRNA(asn) + 45 L-aspartyl-tRNA(asp) + 40 L-cysteinyl-tRNA(cys) + 17 L-glutaminyl-tRNA(gln) + 42 L-glutamyl-tRNA(glu) + 19 L-histidyl-tRNA(his) + 15 L-isoleucyl-tRNA(ile) + 65 L-leucyl-tRNA(leu) + 58 L-lysyl-tRNA(lys) + 10 L-methionyl-tRNA(met) + 28 L-phenylalanyl-tRNA(phe) + 32 L-prolyl-tRNA(pro) + 41 L-seryl-tRNA(ser) + 30 L-threonyl-tRNA(thr) + 8 L-tryptophanyl-tRNA(trp) + 26 L-tyrosyl-tRNA(tyr) + 48 L-valyl-tRNA(val) => [apotransferin] + 2094 ADP + 2790 H+ + 2094 Pi + 61 tRNA(ala) + 27 tRNA(arg) + 34 tRNA(asn) + 45 tRNA(asp) + 40 tRNA(cys) + 17 tRNA(gln) + 42 tRNA(glu) + 52 tRNA(gly) + 19 tRNA(his) + 15 tRNA(ile) + 65 tRNA(leu) + 58 tRNA(lys) + 10 tRNA(met) + 28 tRNA(phe) + 32 tRNA(pro) + 41 tRNA(ser) + 30 tRNA(thr) + 8 tRNA(trp) + 26 tRNA(tyr) + 48 tRNA(val)  (cytosol)
   Genes: TFRC

13. HMR_5165
   951 ATP + 18 glycyl-tRNA(gly) + 952 H2O + 39 L-alanyl-tRNA(ala) + 34 L-arginyl-tRNA(arg) + L-asparaginyl-tRNA(asn) + 11 L-aspartyl-tRNA(asp) + 2 L-cysteinyl-tRNA(cys) + 32 L-glutaminyl-tRNA(gln) + 40 L-glutamyl-tRNA(glu) + 2 L-histidyl-tRNA(his) + 2 L-isoleucyl-tRNA(ile) + 41 L-leucyl-tRNA(leu) + 13 L-lysyl-tRNA(lys) + 8 L-methionyl-tRNA(met) + 4 L-phenylalanyl-tRNA(phe) + 8 L-prolyl-tRNA(pro) + 14 L-seryl-tRNA(ser) + 12 L-threonyl-tRNA(thr) + 8 L-tryptophanyl-tRNA(trp) + 4 L-tyrosyl-tRNA(tyr) + 24 L-valyl-tRNA(val) => 951 ADP + apoE + 1264 H+ + 951 Pi + 39 tRNA(ala) + 34 tRNA(arg) + tRNA(asn) + 11 tRNA(asp) + 2 tRNA(cys) + 32 tRNA(gln) + 40 tRNA(glu) + 18 tRNA(gly) + 2 tRNA(his) + 2 tRNA(ile) + 41 tRNA(leu) + 13 tRNA(lys) + 8 tRNA(met) + 4 tRNA(phe) + 8 tRNA(pro) + 14 tRNA(ser) + 12 tRNA(thr) + 8 tRNA(trp) + 4 tRNA(tyr) + 24 tRNA(val)  (cytosol)
   Genes: APOE

14. HMR_5167
   315 ATP + 5 glycyl-tRNA(gly) + 316 H2O + 8 L-alanyl-tRNA(ala) + 3 L-asparaginyl-tRNA(asn) + 7 L-aspartyl-tRNA(asp) + 5 L-cysteinyl-tRNA(cys) + 5 L-glutaminyl-tRNA(gln) + 10 L-glutamyl-tRNA(glu) + L-histidyl-tRNA(his) + 4 L-isoleucyl-tRNA(ile) + 6 L-leucyl-tRNA(leu) + 12 L-lysyl-tRNA(lys) + 3 L-methionyl-tRNA(met) + 9 L-phenylalanyl-tRNA(phe) + 3 L-prolyl-tRNA(pro) + 7 L-seryl-tRNA(ser) + 4 L-threonyl-tRNA(thr) + L-tryptophanyl-tRNA(trp) + L-tyrosyl-tRNA(tyr) + 11 L-valyl-tRNA(val) => 315 ADP + 415 H+ + 315 Pi + thioredoxin + 8 tRNA(ala) + 3 tRNA(asn) + 7 tRNA(asp) + 5 tRNA(cys) + 5 tRNA(gln) + 10 tRNA(glu) + 5 tRNA(gly) + tRNA(his) + 4 tRNA(ile) + 6 tRNA(leu) + 12 tRNA(lys) + 3 tRNA(met) + 9 tRNA(phe) + 3 tRNA(pro) + 7 tRNA(ser) + 4 tRNA(thr) + tRNA(trp) + tRNA(tyr) + 11 tRNA(val)  (cytosol)

15. HMR_5168
   498 ATP + 10 glycyl-tRNA(gly) + 499 H2O + 11 L-alanyl-tRNA(ala) + 9 L-arginyl-tRNA(arg) + 4 L-asparaginyl-tRNA(asn) + 12 L-aspartyl-tRNA(asp) + 3 L-cysteinyl-tRNA(cys) + 10 L-glutaminyl-tRNA(gln) + 6 L-glutamyl-tRNA(glu) + 3 L-histidyl-tRNA(his) + 9 L-isoleucyl-tRNA(ile) + 15 L-leucyl-tRNA(leu) + 11 L-lysyl-tRNA(lys) + 4 L-methionyl-tRNA(met) + 6 L-phenylalanyl-tRNA(phe) + 12 L-prolyl-tRNA(pro) + 8 L-seryl-tRNA(ser) + 12 L-threonyl-tRNA(thr) + 2 L-tryptophanyl-tRNA(trp) + 2 L-tyrosyl-tRNA(tyr) + 17 L-valyl-tRNA(val) => 498 ADP + 666 H+ + mitothioredoxin + 498 Pi + 11 tRNA(ala) + 9 tRNA(arg) + 4 tRNA(asn) + 12 tRNA(asp) + 3 tRNA(cys) + 10 tRNA(gln) + 6 tRNA(glu) + 10 tRNA(gly) + 3 tRNA(his) + 9 tRNA(ile) + 15 tRNA(leu) + 11 tRNA(lys) + 4 tRNA(met) + 6 tRNA(phe) + 12 tRNA(pro) + 8 tRNA(ser) + 12 tRNA(thr) + 2 tRNA(trp) + 2 tRNA(tyr) + 17 tRNA(val)  (cytosol)

16. HMR_5169
   855 ATP + 21 glycyl-tRNA(gly) + 856 H2O + 21 L-alanyl-tRNA(ala) + 20 L-arginyl-tRNA(arg) + 11 L-asparaginyl-tRNA(asn) + 10 L-aspartyl-tRNA(asp) + 5 L-cysteinyl-tRNA(cys) + 17 L-glutaminyl-tRNA(gln) + 22 L-glutamyl-tRNA(glu) + 6 L-histidyl-tRNA(his) + 10 L-isoleucyl-tRNA(ile) + 31 L-leucyl-tRNA(leu) + 19 L-lysyl-tRNA(lys) + 12 L-methionyl-tRNA(met) + 6 L-phenylalanyl-tRNA(phe) + 12 L-prolyl-tRNA(pro) + 20 L-seryl-tRNA(ser) + 12 L-threonyl-tRNA(thr) + 5 L-tryptophanyl-tRNA(trp) + 4 L-tyrosyl-tRNA(tyr) + 21 L-valyl-tRNA(val) => 855 ADP + 1147 H+ + 855 Pi + STAR + 21 tRNA(ala) + 20 tRNA(arg) + 11 tRNA(asn) + 10 tRNA(asp) + 5 tRNA(cys) + 17 tRNA(gln) + 22 tRNA(glu) + 21 tRNA(gly) + 6 tRNA(his) + 10 tRNA(ile) + 31 tRNA(leu) + 19 tRNA(lys) + 12 tRNA(met) + 6 tRNA(phe) + 12 tRNA(pro) + 20 tRNA(ser) + 12 tRNA(thr) + 5 tRNA(trp) + 4 tRNA(tyr) + 21 tRNA(val)  (cytosol)

17. HMR_5170
   579 ATP + 13 glycyl-tRNA(gly) + 580 H2O + 10 L-alanyl-tRNA(ala) + 4 L-arginyl-tRNA(arg) + 3 L-asparaginyl-tRNA(asn) + 9 L-aspartyl-tRNA(asp) + 8 L-cysteinyl-tRNA(cys) + 4 L-glutaminyl-tRNA(gln) + 11 L-glutamyl-tRNA(glu) + 3 L-histidyl-tRNA(his) + 12 L-isoleucyl-tRNA(ile) + 28 L-leucyl-tRNA(leu) + 11 L-lysyl-tRNA(lys) + 4 L-methionyl-tRNA(met) + 5 L-phenylalanyl-tRNA(phe) + 19 L-prolyl-tRNA(pro) + 20 L-seryl-tRNA(ser) + 10 L-threonyl-tRNA(thr) + 3 L-tryptophanyl-tRNA(trp) + 4 L-tyrosyl-tRNA(tyr) + 12 L-valyl-tRNA(val) => 579 ADP + GM2A + 767 H+ + 579 Pi + 10 tRNA(ala) + 4 tRNA(arg) + 3 tRNA(asn) + 9 tRNA(asp) + 8 tRNA(cys) + 4 tRNA(gln) + 11 tRNA(glu) + 13 tRNA(gly) + 3 tRNA(his) + 12 tRNA(ile) + 28 tRNA(leu) + 11 tRNA(lys) + 4 tRNA(met) + 5 tRNA(phe) + 19 tRNA(pro) + 20 tRNA(ser) + 10 tRNA(thr) + 3 tRNA(trp) + 4 tRNA(tyr) + 12 tRNA(val)  (cytosol)

18. HMR_5171
   975 ATP + 28 glycyl-tRNA(gly) + 976 H2O + 38 L-alanyl-tRNA(ala) + 23 L-arginyl-tRNA(arg) + 5 L-asparaginyl-tRNA(asn) + 14 L-aspartyl-tRNA(asp) + 6 L-cysteinyl-tRNA(cys) + 7 L-glutaminyl-tRNA(gln) + 15 L-glutamyl-tRNA(glu) + 10 L-histidyl-tRNA(his) + 6 L-isoleucyl-tRNA(ile) + 37 L-leucyl-tRNA(leu) + 14 L-lysyl-tRNA(lys) + 14 L-methionyl-tRNA(met) + 10 L-phenylalanyl-tRNA(phe) + 26 L-prolyl-tRNA(pro) + 25 L-seryl-tRNA(ser) + 10 L-threonyl-tRNA(thr) + 3 L-tryptophanyl-tRNA(trp) + 14 L-tyrosyl-tRNA(tyr) + 20 L-valyl-tRNA(val) => 975 ADP + apocytochrome-C + 1308 H+ + 975 Pi + 38 tRNA(ala) + 23 tRNA(arg) + 5 tRNA(asn) + 14 tRNA(asp) + 6 tRNA(cys) + 7 tRNA(gln) + 15 tRNA(glu) + 28 tRNA(gly) + 10 tRNA(his) + 6 tRNA(ile) + 37 tRNA(leu) + 14 tRNA(lys) + 14 tRNA(met) + 10 tRNA(phe) + 26 tRNA(pro) + 25 tRNA(ser) + 10 tRNA(thr) + 3 tRNA(trp) + 14 tRNA(tyr) + 20 tRNA(val)  (cytosol)

19. HMR_5172
   1050 ATP + 18 glycyl-tRNA(gly) + 1051 H2O + 22 L-alanyl-tRNA(ala) + 12 L-arginyl-tRNA(arg) + 12 L-asparaginyl-tRNA(asn) + 26 L-aspartyl-tRNA(asp) + 6 L-cysteinyl-tRNA(cys) + 14 L-glutaminyl-tRNA(gln) + 15 L-glutamyl-tRNA(glu) + 9 L-histidyl-tRNA(his) + 12 L-isoleucyl-tRNA(ile) + 39 L-leucyl-tRNA(leu) + 18 L-lysyl-tRNA(lys) + 8 L-methionyl-tRNA(met) + 20 L-phenylalanyl-tRNA(phe) + 15 L-prolyl-tRNA(pro) + 31 L-seryl-tRNA(ser) + 25 L-threonyl-tRNA(thr) + 7 L-tryptophanyl-tRNA(trp) + 13 L-tyrosyl-tRNA(tyr) + 28 L-valyl-tRNA(val) => 1050 ADP + glycogenin + 1389 H+ + 1050 Pi + 22 tRNA(ala) + 12 tRNA(arg) + 12 tRNA(asn) + 26 tRNA(asp) + 6 tRNA(cys) + 14 tRNA(gln) + 15 tRNA(glu) + 18 tRNA(gly) + 9 tRNA(his) + 12 tRNA(ile) + 39 tRNA(leu) + 18 tRNA(lys) + 8 tRNA(met) + 20 tRNA(phe) + 15 tRNA(pro) + 31 tRNA(ser) + 25 tRNA(thr) + 7 tRNA(trp) + 13 tRNA(tyr) + 28 tRNA(val)  (cytosol)

20. HMR_5173
   1404 ATP + 28 glycyl-tRNA(gly) + 1405 H2O + 31 L-alanyl-tRNA(ala) + 19 L-arginyl-tRNA(arg) + 19 L-asparaginyl-tRNA(asn) + 27 L-aspartyl-tRNA(asp) + 19 L-cysteinyl-tRNA(cys) + 16 L-glutaminyl-tRNA(gln) + 34 L-glutamyl-tRNA(glu) + 13 L-histidyl-tRNA(his) + 29 L-isoleucyl-tRNA(ile) + 47 L-leucyl-tRNA(leu) + 33 L-lysyl-tRNA(lys) + 15 L-methionyl-tRNA(met) + 22 L-phenylalanyl-tRNA(phe) + 20 L-prolyl-tRNA(pro) + 37 L-seryl-tRNA(ser) + 18 L-threonyl-tRNA(thr) + 14 L-tyrosyl-tRNA(tyr) + 27 L-valyl-tRNA(val) => 1404 ADP + 1863 H+ + 1404 Pi + PPARA + 31 tRNA(ala) + 19 tRNA(arg) + 19 tRNA(asn) + 27 tRNA(asp) + 19 tRNA(cys) + 16 tRNA(gln) + 34 tRNA(glu) + 28 tRNA(gly) + 13 tRNA(his) + 29 tRNA(ile) + 47 tRNA(leu) + 33 tRNA(lys) + 15 tRNA(met) + 22 tRNA(phe) + 20 tRNA(pro) + 37 tRNA(ser) + 18 tRNA(thr) + 14 tRNA(tyr) + 27 tRNA(val)  (cytosol)

21. HMR_5174
   1425 ATP + 32 glycyl-tRNA(gly) + 1426 H2O + 34 L-alanyl-tRNA(ala) + 22 L-arginyl-tRNA(arg) + 20 L-asparaginyl-tRNA(asn) + 22 L-aspartyl-tRNA(asp) + 10 L-cysteinyl-tRNA(cys) + 13 L-glutaminyl-tRNA(gln) + 31 L-glutamyl-tRNA(glu) + 16 L-histidyl-tRNA(his) + 25 L-isoleucyl-tRNA(ile) + 38 L-leucyl-tRNA(leu) + 35 L-lysyl-tRNA(lys) + 7 L-methionyl-tRNA(met) + 21 L-phenylalanyl-tRNA(phe) + 20 L-prolyl-tRNA(pro) + 43 L-seryl-tRNA(ser) + 25 L-threonyl-tRNA(thr) + 9 L-tryptophanyl-tRNA(trp) + 17 L-tyrosyl-tRNA(tyr) + 35 L-valyl-tRNA(val) => 1425 ADP + 1904 H+ + LPL + 1425 Pi + 34 tRNA(ala) + 22 tRNA(arg) + 20 tRNA(asn) + 22 tRNA(asp) + 10 tRNA(cys) + 13 tRNA(gln) + 31 tRNA(glu) + 32 tRNA(gly) + 16 tRNA(his) + 25 tRNA(ile) + 38 tRNA(leu) + 35 tRNA(lys) + 7 tRNA(met) + 21 tRNA(phe) + 20 tRNA(pro) + 43 tRNA(ser) + 25 tRNA(thr) + 9 tRNA(trp) + 17 tRNA(tyr) + 35 tRNA(val)  (cytosol)

22. PROTEIN BS (PROTEIN_BS)
   0.6 alanine + 0.377 arginine + 0.2881 asparagine + 0.359 aspartate + 0.145 cysteine + 0.386 glutamate + 0.322 glutamine + 0.538 glycine + 0.143 histidine + 0.324 isoleucine + 0.564 leucine + 0.57 lysine + 0.138 methionine + 0.219 phenylalanine + 0.313 proline + 0.43 serine + 0.386 threonine + 0.044 tryptophan + 0.182 tyrosine + 0.416 valine => [protein]  (cytosol)

23. (No1) (HMR_5162No1)
   2430 ATP + 62 glycyl-tRNA(gly) + 2431 H2O + 37 L-alanyl-tRNA(ala) + 42 L-arginyl-tRNA(arg) + 40 L-asparaginyl-tRNA(asn) + 36 L-aspartyl-tRNA(asp) + 48 L-cysteinyl-tRNA(cys) + 31 L-glutaminyl-tRNA(gln) + 56 L-glutamyl-tRNA(glu) + 24 L-histidyl-tRNA(his) + 22 L-isoleucyl-tRNA(ile) + 48 L-leucyl-tRNA(leu) + 49 L-lysyl-tRNA(lys) + 11 L-methionyl-tRNA(met) + 21 L-phenylalanyl-tRNA(phe) + 69 L-prolyl-tRNA(pro) + 56 L-seryl-tRNA(ser) + 61 L-threonyl-tRNA(thr) + 19 L-tryptophanyl-tRNA(trp) + 30 L-tyrosyl-tRNA(tyr) + 48 L-valyl-tRNA(val) + 2.3148e-06 prot_P00747 => 2430 ADP + 3239 H+ + 2430 Pi + plasminogen + 37 tRNA(ala) + 42 tRNA(arg) + 40 tRNA(asn) + 36 tRNA(asp) + 48 tRNA(cys) + 31 tRNA(gln) + 56 tRNA(glu) + 62 tRNA(gly) + 24 tRNA(his) + 22 tRNA(ile) + 48 tRNA(leu) + 49 tRNA(lys) + 11 tRNA(met) + 21 tRNA(phe) + 69 tRNA(pro) + 56 tRNA(ser) + 61 tRNA(thr) + 19 tRNA(trp) + 30 tRNA(tyr) + 48 tRNA(val)  (cytosol)
   Genes: PLG

24. (No1) (HMR_5163No1)
   1866 ATP + 49 glycyl-tRNA(gly) + 1867 H2O + 42 L-alanyl-tRNA(ala) + 44 L-arginyl-tRNA(arg) + 25 L-asparaginyl-tRNA(asn) + 35 L-aspartyl-tRNA(asp) + 26 L-cysteinyl-tRNA(cys) + 26 L-glutaminyl-tRNA(gln) + 51 L-glutamyl-tRNA(glu) + 13 L-histidyl-tRNA(his) + 22 L-isoleucyl-tRNA(ile) + 51 L-leucyl-tRNA(leu) + 29 L-lysyl-tRNA(lys) + 9 L-methionyl-tRNA(met) + 21 L-phenylalanyl-tRNA(phe) + 33 L-prolyl-tRNA(pro) + 38 L-seryl-tRNA(ser) + 36 L-threonyl-tRNA(thr) + 14 L-tryptophanyl-tRNA(trp) + 21 L-tyrosyl-tRNA(tyr) + 37 L-valyl-tRNA(val) + 9.9705e-07 prot_P00734 => 1866 ADP + 2475 H+ + 1866 Pi + prothrombin + 42 tRNA(ala) + 44 tRNA(arg) + 25 tRNA(asn) + 35 tRNA(asp) + 26 tRNA(cys) + 26 tRNA(gln) + 51 tRNA(glu) + 49 tRNA(gly) + 13 tRNA(his) + 22 tRNA(ile) + 51 tRNA(leu) + 29 tRNA(lys) + 9 tRNA(met) + 21 tRNA(phe) + 33 tRNA(pro) + 38 tRNA(ser) + 36 tRNA(thr) + 14 tRNA(trp) + 21 tRNA(tyr) + 37 tRNA(val)  (cytosol)
   Genes: F2

25. (No1) (HMR_5166No1)
   801 ATP + 11 glycyl-tRNA(gly) + 802 H2O + 23 L-alanyl-tRNA(ala) + 17 L-arginyl-tRNA(arg) + 5 L-asparaginyl-tRNA(asn) + 16 L-aspartyl-tRNA(asp) + 19 L-glutaminyl-tRNA(gln) + 30 L-glutamyl-tRNA(glu) + 6 L-histidyl-tRNA(his) + 41 L-leucyl-tRNA(leu) + 22 L-lysyl-tRNA(lys) + 4 L-methionyl-tRNA(met) + 8 L-phenylalanyl-tRNA(phe) + 10 L-prolyl-tRNA(pro) + 16 L-seryl-tRNA(ser) + 12 L-threonyl-tRNA(thr) + 5 L-tryptophanyl-tRNA(trp) + 7 L-tyrosyl-tRNA(tyr) + 15 L-valyl-tRNA(val) + 0.049603 prot_P13497 => 801 ADP + apoA1 + 1061 H+ + 801 Pi + 23 tRNA(ala) + 17 tRNA(arg) + 5 tRNA(asn) + 16 tRNA(asp) + 19 tRNA(gln) + 30 tRNA(glu) + 11 tRNA(gly) + 6 tRNA(his) + 41 tRNA(leu) + 22 tRNA(lys) + 4 tRNA(met) + 8 tRNA(phe) + 10 tRNA(pro) + 16 tRNA(ser) + 12 tRNA(thr) + 5 tRNA(trp) + 7 tRNA(tyr) + 15 tRNA(val)  (cytosol)
   Genes: BMP1